Redox homeostasis > ascorbate-based redox regulation > ascorbate metabolism > L-galactose biosynthesis pathway
Elaeis guineensis, MapMan bin assignment (PLAZA 5.0)

Identifier: 10.5.6.1
Parent bin: Redox homeostasis > ascorbate-based redox regulation > ascorbate metabolism
Child terms with annotated genes: Redox homeostasis > ascorbate-based redox regulation > ascorbate metabolism > L-galactose biosynthesis pathway > phosphomannose isomerase (PMI) (2); Redox homeostasis > ascorbate-based redox regulation > ascorbate metabolism > L-galactose biosynthesis pathway > phosphomannomutase (PMM) (1); Redox homeostasis > ascorbate-based redox regulation > ascorbate metabolism > L-galactose biosynthesis pathway > GDP-D-mannose pyrophosphorylase (VTC1) (4); Redox homeostasis > ascorbate-based redox regulation > ascorbate metabolism > L-galactose biosynthesis pathway > GDP-D-mannose-epimerase (GME) (3); Redox homeostasis > ascorbate-based redox regulation > ascorbate metabolism > L-galactose biosynthesis pathway > GDP-L-galactose phosphorylase (VTC2/5) (5); Redox homeostasis > ascorbate-based redox regulation > ascorbate metabolism > L-galactose biosynthesis pathway > L-galactose-1-phosphate phosphatase (VTC4) (1); Redox homeostasis > ascorbate-based redox regulation > ascorbate metabolism > L-galactose biosynthesis pathway > L-galactose dehydrogenase (GalDH) (1); Redox homeostasis > ascorbate-based redox regulation > ascorbate metabolism > L-galactose biosynthesis pathway > L-galactono-1,4-lactone dehydrogenase (GLDH) (1)

Redox homeostasis > ascorbate-based redox regulation > ascorbate metabolism > L-galactose biosynthesis pathway > phosphomannose isomerase (PMI) (2):
p5.00_sc00058_p0020 p5.00_sc00001_p0767

Redox homeostasis > ascorbate-based redox regulation > ascorbate metabolism > L-galactose biosynthesis pathway > phosphomannomutase (PMM) (1):
- p5.00_sc00423_p0022

Redox homeostasis > ascorbate-based redox regulation > ascorbate metabolism > L-galactose biosynthesis pathway > GDP-D-mannose pyrophosphorylase (VTC1) (4):
- p5.00_sc00013_p0139
- p5.00_sc00112_p0029
- p5.00_sc00084_p0115
- p5.00_sc00099_p0007

Redox homeostasis > ascorbate-based redox regulation > ascorbate metabolism > L-galactose biosynthesis pathway > GDP-D-mannose-epimerase (GME) (3):
p5.00_sc00127_p0072, p5.00_sc00072_p0028, p5.00_sc00074_p0023

Redox homeostasis > ascorbate-based redox regulation > ascorbate metabolism > L-galactose biosynthesis pathway > GDP-L-galactose phosphorylase (VTC2/5) (5):
- p5.00_sc00051_p0089
- p5.00_sc00001_p0599
- p5.00_sc00058_p0116
- p5.00_sc00034_p0015
- p5.00_sc05279_p0001

Redox homeostasis > ascorbate-based redox regulation > ascorbate metabolism > L-galactose biosynthesis pathway > L-galactose-1-phosphate phosphatase (VTC4) (1):
p5.00_sc02429_p0001

Redox homeostasis > ascorbate-based redox regulation > ascorbate metabolism > L-galactose biosynthesis pathway > L-galactose dehydrogenase (GalDH) (1):
p5.00_sc00123_p0051

Redox homeostasis > ascorbate-based redox regulation > ascorbate metabolism > L-galactose biosynthesis pathway > L-galactono-1,4-lactone dehydrogenase (GLDH) (1):
p5.00_sc00086_p0012
